Organism: Rattus norvegicus
Source: TargetScanHuman 8.0
Method: default predictions from seed matches in 3' UTRs; a lower score predicts stronger repression; sites lie in this species' sequence aligned to the human 3' UTR, and genes are matched by the human symbol

Cumulative weighted context++ score -0.4 or lower (132):
Zfp36l1, Hspa2, Hbegf, Slc61a1, Jmjd6, Foxk2, Fhl1, Pet117, Nova2, Zbtb37, Uprt, Rgs2, Gna13, Ube2g1, Gulp1, Dgkh, Cacnb4, Gcnt1, Prrx1, Wipi2, Klhl8, Vamp3, Sun2, Insig2, Gria1,
Slc16a9, Slc6a9, Brpf3, Mdm4, Gad2, Map2k1, C8orf44-SGK3, Zhx2, Slc26a9, Inpp5a, Rev1, ZNF449, St8sia3, Prrt3, Nhlh2, Zfp704, Derl2, Cep170b, Vat1l, Tbx1, Zcchc3, Cnnm3, Hook3, Tmem198, Frs2,
Ankrd27, RP11-181C3.1, Ddah1, Morf4l2, Ttyh3, Tspan4, Prkar1a, Map3k3, Foxf2, Lrch2, Unc13c, Snx30, Myrip, E2f5, Zfp496, Tbr1, Nanos1, Atg16l1, Tsku, Ddit3, Fyttd1, Olr59, Trib3, Adgra2, Sh3kbp1,
Slc25a42, Tcf7l2, Rapgef4, Pax5, Plppr4, Plagl1, Homer1, Eif4ebp2, Ppm1f, Plpbp, Cacnb1, Slc1a1, Ppp3r1, Msn, Ptp4a1, Slc39a1, RPA3-AS1, Tmem170b, Camk2n1, Cntn6, Slc35a1, Mab21l2, Gap43, Sgk3, Tsc22d3,
Slc10a3, Ctdsp1, Cyrib, Gpc3, Map2k3, Jazf1, Nova1, Tns3, B4galnt1, Oxsr1, Cd164, Phf20l1, Alk, Foxq1, Mob1b, Nptx2, Zfand5, Mtor, Stmnd1, Rab27a, Aspn, Slc25a1, Klhl7, Rnf183, Nexmif,
Ezr, TMEM257, Col25a1, Sh3bp5, Slc18a3, C1orf106, Adcy6

Score from -0.4 to -0.2 (303):
Abca1, Adgrb3, Ahr, Aifm3, Ajap1, Ankib1, Ap2b1, Ap4e1, Appl1, Arhgap29, Arid5b, Arl10, Arl4d, Arrdc3, Arsj, Atg9a, Atp9a, Atxn1, Atxn3, B3galt2, Bach2, Basp1, Bcat2, Bcl2l13, Bcr,
Bicral, Bmp2k, Brinp2, Bsdc1, Btbd3, C20orf194, Cables1, Cacna2d2, Capn5, Casp2, Cbx6, Ccdc92, Ccng2, Cd248, Cdc42bpg, Cdh20, Cdk5r2, Celf2, Celf6, Cep170, Cep83, Cfl1, Chmp1a, Chmp1b, Chmp2b,
Clic5, Clptm1l, Clvs1, Clvs2, Cnot6l, Cnpy3, Cobl, Cpeb1, Cpeb4, Creb1, Crkl, Ctnnd1, Cttn, Dab1, Dchs1, Dennd2c, Deptor, Dexi, Dgcr2, Dhcr24, Dlat, Dlgap2, Dock1, Ebf3, Edem1,
Ednra, Elmo2, Elovl2, Eomes, Epb41l3, Epha3, Erc2, Erlin1, Evi5l, Ext1, Fam131a, Fam149b1, Fam171a1, Fam222b, Fam53c, Fam81a, Fem1b, Filip1, FLJ00388, Flot1, Fmr1, Fosl2, Foxo1, Foxo3, Foxo4,
Foxp2, Frmpd4, FTCDNL1, Fut9, Fxr1, Fyn, Fzd3, Gdnf, Gga2, Glb1l, Gna11, Gna12, Gpm6a, Gpr22, Gprasp1, Gprasp2, Gprc5b, Gprc5c, Gramd2a, Grb2, Grhl2, Grid2, Grm5, H6pd, Has2,
Hdac7, Hes1, Hoxa5, Ift88, Igdcc3, Irs1, Jmjd1c, Kctd16, Klhdc2, Klhl2, Kmt2a, Kpnb1, Ktn1, Las1l, Lcp1, Ldb2, Ldlrad4, Lgi1, Lmtk3, Lnx2, Lrig1, Lrrc3, Lrrc4, Luzp1, Magel2,
Magi3, Mcf2, Med1, Mitf, Mtss1, Myo16, Myo19, Nat8l, Neurod4, Nhlrc3, Nlgn2, Npnt, Nptx1, Nup37, Nus1, Ogdh, Ogfr, Onecut3, Opcml, Ovol1, Paip2, Pak1, Pbx2, PCDH11Y, Pcdh17,
Pdcd6, Pdk2, Pfn1, Pgap1, Pggt1b, Phip, Pik3c2a, Plekhm1, Pmepa1, Pnpla8, Pou2f3, Pou6f2, Ppil1, Ppm1l, Ppp1r12c, Ppp4r3a, Prdm16, Prepl, Prima1, Prkce, Prr3, Ptger3, Ptpn9, Rab23, Rab35,
Rab6b, Rab8b, Rac1, Ralgps1, Rarg, Rasa1, Rassf8, Reep2, Rftn1, Rgs17, Rhpn2, Rictor, Rims4, Rnf130, Rnf152, Rnf217, RPL36A-HNRNPH2, Rps6ka6, Rsf1, Rufy2, Rundc3b, Rwdd4, Ryk, Samd12, Satb2,
Scamp3, Scyl3, Secisbp2l, Septin11, Sh3pxd2b, Shc1, Shox2, Sik1, Sinhcaf, Siral2, Slain2, Slc10a7, Slc12a5, Slc12a6, Slc16a13, Slc22a5, Slc25a25, Slc25a44, Slc25a51, Slc33a1, Slc35c1, Slc35g1, Slc38a4, Slc44a2, Slc46a1,
Slc7a8, Slco4c1, Smad7, Smim14, Snx17, Snx29, Sort1, Spast, Spats2l, Ssc4d, St3gal3, St7, Stard7, Stk17b, Sv2c, Tacr3, Taf15, Tarbp1, Tbc1d22b, Tbx15, Tgfbr1, Tll1, Tm9sf4, Tmem115, Tmem145,
Tmem163, Tmem169, Tmem178b, Tmem50b, Tmx1, Tpm1, Trabd2b, Trpm3, Uck2, Usp5, USP6, Usp6nl, Vangl2, Vat1, Whr1, Yipf4, Ywhae, Ywhag, Zbtb41, Zdhhc17, Zdhhc2, Zeb1, Zfand4, Zfhx4, Zfp609,
Zfp697, Zhx1, Zic2

Score weaker than -0.2, or not scored (532):
Aatk, Abat, Abca2, Abi2, AC012215.1, Acvr1, Acvr2a, Adam19, Adam22, Adamts18, Add3, Adgrl1, Adgrl2, Adgrl3, Adra2c, Aebp2, Agmat, Ago1, Ago2, Ago3, Ahcyl1, Amotl2, Amph, Ankrd52, Anp32b,
Antxr2, Anxa11, Arel1, ARHGAP19-SLIT1, Arhgap24, Arhgdia, Arhgef12, Arhgef3, Arid2, Arid3a, Arl4c, Arpc5l, Arpp19, Astn1, Atf2, Atf7ip, Atg7, Atoh8, Atp6v1c1, Atp8a1, Atxn1l, Avil, Azin1, Bcl2, Bcl2l11,
Bend4, Bicd1, Bicd2, Bmp2, Bnc2, Bnip3, Bod1l1, Brms1l, Brwd1, Brwd3, C12orf52, C16orf70, C19orf26, C1galt1, C2cd2, C5orf30, C6orf106, C7orf41, Cacna1b, Cacna1c, Cadm1, Cadm2, Camsap2, Castor2, Cbfa2t3,
Cbln4, Cbx2, Cbx5, Ccdc50, Ccdc88a, Ccdc88c, Ccnd2, Ccnd3, Ccnj, Ccny, Cdc27, Cdc37, Cdc42bpa, Cdc42bpb, Cdk13, Cdyl2, Celf1, Celsr1, Celsr2, Celsr3, Cep41, Cep85l, Cers2, Cggbp1, Chic1,
Chst1, Chst10, Clock, Cnih4, Cnn3, Coa4, Cobll1, Cog3, Col13a1, Col9a1, Coro1c, Coro2b, Cpsf6, Cpsf7, Creb3l2, Crebrf, Csnk1d, Csrnp1, Csrnp3, Ctdp1, Ctdsp2, Ctsb, Cul4a, Cxadr, Cygb,
Daam1, Dab2ip, Dcaf10, Dcun1d1, Dcun1d3, Dcx, Ddhd1, Ddi2, Dennd6a, Denr, Dixdc1, Dmrt3, Dmxl1, Dnal1, Dock4, Dock9, Dok4, Dpysl5, Drgx, Dscam, Dusp22, Dusp4, Dync1li2, Dyrk2, Ebf1,
Edc3, Eea1, Efnb2, Egr3, Ei24, Eif2b2, Eif2s1, Eif3j, Eif5, Elavl2, Elavl4, Ell, Ell2, Elmo1, Emilin2, Eml5, Entpd1, Ep300, Epas1, Epb41l4b, Ero1b, Esrrg, Esyt1, Etf1, Etnk2,
Etv3, Evi5, F13a1, Fads3, Faf2, Fam110b, Fam167a, Fam168a, Fam43a, Fam78a, Farp1, Fbxo33, Fbxo41, Fbxo42, Fbxw11, Fem1c, Fgf14, Fgf9, Fnbp1, Fndc3b, Foxn3, Frem1, Frmd4a, Frmd5, Fut4,
Fyco1, G6pc2, Gab2, GAB4, Gabpb2, Gabrb1, Galnt2, Gan, Gcnt4, Gid4, Gja3, Gk, Gnai3, Gnaq, Gphn, Gpm6b, Gpr155, Gpr39, Gpr85, Gprin3, Greb1, Grid1, Gxylt1, Hbp1, Hcn4,
Hdac9, Hecw2, Hipk2, Hnf4g, Hs3st1, Hspa13, Hycc2, Igf1r, Igf2bp1, Igsf3, Igsf6, Ints13, Ints6, Intu, Ipo9, Irf6, Isl1, Itpr1, Itpr2, Jade2, Jpt2, Kat7, Kcnc3, Kcnh5, Kcnj13,
Kcnj14, Kcnj6, Kcnk10, Kctd2, Kctd7, Kdelr1, Kdelr2, Kdm6a, KIAA0087, KIAA1217, KIAA2018, Kif19, Klf13, Klf3, Klhl18, Kpna3, Kras, L1cam, Lamc1, Larp4b, Lcor, Ldb1, Lhx1, Lhx3, Lims1,
Lmnb2, Lmod1, Lmtk2, Lrp6, Lsm14a, Maco1, Maf, Magi1, Mak, Mapre1, Marchf3, Mbnl2, Mctp2, Mecom, Med12l, Med14, Mef2d, Mettl8, Mfap3, Mfhas1, Mfrp, Mgat2, Mllt1, Mon2, Mras,
Mrtfb, Mtch2, Mtdh, Mtf1, Mtmr12, Mtmr3, Myadm, Myb, Mycbp2, Myo1c, Myo1d, Myoz2, N4bp1, Naa50, Nacc1, Nagpa, Nampt, Ncald, Nckap1, Ndrg1, Nf1, Nipa1, Nipbl, Nkap, Nkapl,
Nr4a3, Nsg1, Nuak1, Nufip2, Numb, Ogt, Onecut2, Pafah1b1, Paip1, Pak3, Pan3, Pappa, Pax6, Pc, Pcdh10, Pcdh8, Pcgf5, Pclo, Pcmt1, Pcmtd1, Pcnx1, Pcsk5, Pde7b, Pde8b, Pdgfra,
Pdia4, Pdxdc1, Pdzd8, Pgap4, Phactr4, Phf12, Phf13, Phf21b, Phldb1, Phyhipl, Pias1, Pik3ca, Pik3r1, Plcb4, Plcg1, Plekha7, Plekha8, Plod2, Plxna3, Polr3g, Pou2f2, Pou4f1, PP13439, Ppp1r11, Ppp1r12a,
Ppp1r13l, Ppp1r15b, Ppp1r9b, Ppp4r2, Prdm1, Prelid3b, Ptar1, Ptchd1, Ptgr3, Ptpn4, Ptprg, Pura, Pygo2, Qki, Rab10, Rab11fip5, Rab21, Rab22a, Rab2a, Rab3c, Rad23b, Rad51, Rap1gap2, Rcc2, Rcor1,
Rdx, Reep1, Reps2, Retreg1, Rhobtb1, Rimkla, Rlim, Rnf139, Rnf144b, Rnf208, RP1-170O19.20, Rtl6, S100pbp, S1pr1, Sap30l, Scai, Scn1a, Scn2a, Scn3a, Scn9a, Scrt1, Scube3, Sdc2, Sec62, Selenoi,
Sema6a, Sesn3, Sez6l2, Sh3bgrl3, Shc4, Shroom4, Slc16a7, Slc22a23, Slc24a4, Slc30a10, Slc30a9, Slc35b4, Slc39a13, Slc43a2, Slc66a2, Slc6a6, Slc7a14, Slc8a1, Slc9a2, Slco3a1, Slf2, Slitrk4, Smad1, Smcr8, Snap23,
Snx16, Socs7, Sos1, Sox5, Sox6, Sp3, Sp8, Spen, Spin1, Sppl2a, St3gal6, Stag1, Stam2, Stk10, Stk26, Stk35, Surf2, Syne2, Tacc1, Taf4, Taf4b, Taok1, Tapt1, Tcf4, Tead1,
Tenm4, Tfdp2, Thbs2, Tln1, Tmbim6, Tmem127, Tmem86a, Tmx4, Tnik, Tnks2, Tnrc6a, Tns1, Tox, Tox3, Tp53inp1, Tp53inp2, Tpd52, Tpm2, Trim44, Trim71, Trio, Tsc22d2, Tspan14, Tspan9, Tspoap1,
Ttbk2, Tut4, Ube2k, Ube2l3, Ubxn10, Unc5d, Unkl, Usp13, Vcl, Vgll3, Vldlr, Vps26b, Vps53, Vsig10, Wasf2, Wdr47, Wnk2, Xiap, Xkr4, Yes1, Zbtb20, Zbtb7a, Zc3h6, Zcchc14, Zdhhc5,
Zfc3h1, Zfp36l2, Zfp488, Zfp532, Zic3, ZNF398, Znrf1

microRNA family: miR-96-5p (seed UUGGCAC)
Members: rno-miR-96-5p UUUGGCACUAGCACAUUUUUGCU
